Glycolysis / Gluconeogenesis in Gluconobacter morbifer G707
Subsystem of EMBL GEMs Gluconobacter morbifer G707, a genome-scale metabolic model of Gluconobacter morbifer G707. It holds 17 reactions and 21 genes.
The model file names no subsystems; reactions are grouped by the subsystem or pathway that their identifiers have in BiGG, VMH, KEGG or MetaCyc, so a group may be only a fragment of its pathway.

1. Alcohol dehydrogenase (ethanol, NADP) (ALCD2y), EC 1.1.1.1, 1.1.1.184, 1.1.1.2
   Ethanol + NADP+ ⇌ Acetaldehyde + H+ + NADPH  (cytosol)
   Genes: WP_008851028.1 or WP_008852346.1

2. Enolase (ENO), EC 4.2.1.11
   D-Glycerate 2-phosphate ⇌ H2O + Phosphoenolpyruvate  (cytosol)
   Genes: WP_008851226.1

3. Pyruvate kinase (PYK), EC 2.7.1.40
   ADP + H+ + Phosphoenolpyruvate → ATP + Pyruvate  (cytosol)
   Genes: WP_008851198.1 or WP_040507417.1

4. Pyruvate-ferredoxin oxidoreductase (POR_syn), EC 1.2.7.1, 1.2.7.11
   CoA + Pyruvate + 2 Oxidized ferredoxin → Acetyl-CoA + CO2 + H+ + 2 Reduced ferredoxin  (cytosol)

5. Fructose-bisphosphate aldolase (FBA), EC 4.1.2.13
   D-Fructose 1,6-bisphosphate ⇌ Dihydroxyacetone phosphate + Glyceraldehyde 3-phosphate  (cytosol)
   Genes: WP_008851885.1

6. Triose-phosphate isomerase (TPI), EC 5.3.1.1
   Dihydroxyacetone phosphate ⇌ Glyceraldehyde 3-phosphate  (cytosol)
   Genes: WP_008851231.1 or WP_040509407.1 or WP_040509428.1

7. Fructose 6-phosphate aldolase (F6PA), EC 4.1.2
   D-Fructose 6-phosphate ⇌ Dihydroxyacetone + Glyceraldehyde 3-phosphate  (cytosol)

8. Glyceraldehyde-3-phosphate dehydrogenase (GAPD), EC 1.2.1.59
   Glyceraldehyde 3-phosphate + NAD+ + Phosphate ⇌ 3-Phospho-D-glyceroyl phosphate + H+ + NADH  (cytosol)
   Genes: WP_008852616.1

9. Phosphoglycerate kinase (PGK), EC 2.7.2.3
   3-Phospho-D-glycerate + ATP ⇌ 3-Phospho-D-glyceroyl phosphate + ADP  (cytosol)
   Genes: WP_040509428.1

10. Fructose-bisphosphatase (FBP), EC 3.1.3.11
   D-Fructose 1,6-bisphosphate + H2O → D-Fructose 6-phosphate + Phosphate  (cytosol)
   Genes: WP_008850384.1 or WP_008850903.1

11. Hexokinase (D-glucose:ATP) (HEX1), EC 2.7.1.2
   ATP + D-Glucose → ADP + D-Glucose 6-phosphate + H+  (cytosol)
   Genes: WP_008850184.1 or WP_008851384.1

12. Phosphoglycerate mutase (PGM), EC 5.4.2.12
   D-Glycerate 2-phosphate ⇌ 3-Phospho-D-glycerate  (cytosol)
   Genes: WP_008851655.1 or WP_008851993.1 or WP_008852358.1

13. 1,4-alpha-glucan branching enzyme (glycogen -> bglycogen) (GLBRAN2), EC 2.4.1.18
   Glycogen → Branching glycogen  (cytosol)
   Genes: WP_008850225.1

14. Glycogen debranching enzyme (bglycogen -> glycogen) (GLDBRAN2), EC 2.4.1.18
   Branching glycogen → Glycogen  (cytosol)
   Genes: WP_040507303.1

15. Glycogen phosphorylase (GLCP)
   Glycogen + Phosphate → D-Glucose 1-phosphate  (cytosol)

16. Glucose-1-phosphate adenylyltransferase (GLGC), EC 2.7.7.27
   ATP + D-Glucose 1-phosphate + H+ → ADPglucose + Diphosphate  (cytosol)
   Genes: WP_008851447.1

17. Glycogen synthase (ADPGlc) (GLCS1), EC 2.4.1.21
   ADPglucose → ADP + Glycogen + H+  (cytosol)
   Genes: WP_040507521.1